UDP-N-acetyl-alpha-D-glucosamine biosynthesis in Paenibacillus hemerocallicola

Class: Nucleotide-sugar biosynthesis. Proteins placed by automatic annotation (unreviewed entries).

Sub-pathway: UDP-N-acetyl-alpha-D-glucosamine from N-acetyl-alpha-D-glucosamine 1-phosphate
Step 1 of 1: UDP-N-acetylglucosamine diphosphorylase (EC 2.7.7.23); glucosamine-1-phosphate N-acetyltransferase (EC 2.3.1.157). Genes: glmU (FE784_30165, A0A5C4T166)
  N-acetyl-alpha-D-glucosamine 1-phosphate + UTP + H(+) = UDP-N-acetyl-alpha-D-glucosamine + diphosphate [RHEA:13509]
  alpha-D-glucosamine 1-phosphate + acetyl-CoA = N-acetyl-alpha-D-glucosamine 1-phosphate + CoA + H(+) [RHEA:13725]
